Glyoxylate and dicarboxylate metabolism in Actinomyces polynesiensis DSM 27066
Subsystem of AGORA2 Actinomyces polynesiensis DSM 27066, a genome-scale metabolic model of Actinomyces polynesiensis DSM 27066, version 2.01. It holds 3 reactions and 3 genes.

reaction | equation | compartment | EC | gene rule | PMID
GLXO1: Glyoxylate Oxidase | glyoxylate + H2O + NAD+ => 2 H+ + NADH + oxalate(2-) | cytosol | - | TA90_RS11165 | -
HPYRI: hydroxypyruvate isomerase | 3-hydroxypyruvate <=> 2-Hydroxy-3-oxopropanoate | cytosol | 5.3.1.22 | TA90_RS05965 | -
PGLYCP: Phosphoglycolate Phosphatase | 2-phosphonatoglycolate(3-) + H2O => glycolate + phosphate | cytosol | 3.1.3.18 | TA90_RS05570 | -